Hydrolases: acting on acid anhydrides (EC 3.6) in the metabolic network rhea_STAA8 of Staphylococcus aureus (strain NCTC 8325 / PS 47)

- nucleoside diphosphate phosphatase: H(+) + dCMP + phosphate <=> dCDP + H2O [generic compartment 1]. Genes: SAOUHSC_02004. EC 3.6.1.6
- nucleoside diphosphate phosphatase: H(+) + dAMP + phosphate <=> dADP + H2O [generic compartment 1]. Genes: SAOUHSC_02004. EC 3.6.1.6
- inorganic diphosphatase: diphosphate + H2O <=> H(+) + 2 phosphate [generic compartment 1]. Genes: SAOUHSC_02140. EC 3.6.1.1
- nucleoside diphosphate phosphatase: H(+) + dGMP + phosphate <=> dGDP + H2O [generic compartment 1]. Genes: SAOUHSC_02004. EC 3.6.1.6
- ADP + H(+) + phosphate <=> ATP + H2O [generic compartment 1]. Genes: SAOUHSC_00905 or SAOUHSC_02316 or SAOUHSC_01659 or dnaA or SAOUHSC_02123 or SAOUHSC_01194 or ruvB. EC 3.6.4.13, 5.6.2.4, 3.6.4.12
- acylphosphatase: an acyl phosphate + H2O <=> a carboxylate + phosphate [generic compartment 1]. Genes: SAOUHSC_01406. EC 3.6.1.7
- nucleoside-triphosphate phosphatase: a ribonucleoside 5'-triphosphate + H2O <=> a ribonucleoside 5'-diphosphate + phosphate [generic compartment 1]. Genes: SAOUHSC_02004. EC 3.6.1.15
- nucleoside diphosphate phosphatase: a ribonucleoside 5'-diphosphate + H2O <=> a ribonucleoside 5'-phosphate + phosphate [generic compartment 1]. Genes: SAOUHSC_02004. EC 3.6.1.6
- nucleoside diphosphate phosphatase: GMP + H(+) + phosphate <=> GDP + H2O [generic compartment 1]. Genes: SAOUHSC_02004. EC 3.6.1.6
- nucleoside diphosphate phosphatase: UDP + H2O <=> UMP + H(+) + phosphate [generic compartment 1]. Genes: SAOUHSC_02004. EC 3.6.1.6
- elongation factor 4: GDP + H(+) + phosphate <=> GTP + H2O [generic compartment 1]. Genes: SAOUHSC_01688. EC 3.6.5.n1
- nucleoside diphosphate phosphatase: IMP + H(+) + phosphate <=> IDP + H2O [generic compartment 1]. Genes: SAOUHSC_02004. EC 3.6.1.6
- bis(5'-nucleosyl)-tetraphosphatase (symmetrical): P(1),P(4)-bis(5'-adenosyl) tetraphosphate + H2O <=> 2 ADP + 2 H(+) [generic compartment 1]. Genes: SAOUHSC_01696. EC 3.6.1.41
- nucleoside diphosphate phosphatase: CDP + H2O <=> CMP + H(+) + phosphate [generic compartment 1]. Genes: SAOUHSC_02004. EC 3.6.1.6
- undecaprenyl-diphosphate phosphatase: di-trans,octa-cis-undecaprenyl diphosphate + H2O <=> di-trans,octa-cis-undecaprenyl phosphate + H(+) + phosphate [generic compartment 1]. Genes: SAOUHSC_00691. EC 3.6.1.27
- nucleoside diphosphate phosphatase: ADP + H2O <=> AMP + H(+) + phosphate [generic compartment 1]. Genes: SAOUHSC_02004. EC 3.6.1.6, 3.6.1.15
